Protoheme biosynthesis in Sphingomonas aerolata

Class: Porphyrin-containing compound metabolism. Proteins placed by automatic annotation (unreviewed entries).

Sub-pathway: protoheme from protoporphyrin-IX
Step 1 of 1: protoporphyrin ferrochelatase (EC 4.98.1.1); coproporphyrin ferrochelatase (EC 4.99.1.9). Genes: hemH (C8J24_0989, A0A2T4YUV2)
  heme b + 2 H(+) = protoporphyrin IX + Fe(2+) [RHEA:22584]
  Fe-coproporphyrin III + 2 H(+) = coproporphyrin III + Fe(2+) [RHEA:49572]
